MapMan bin: Coenzyme metabolism > tetrapyrrol biosynthesis > 5-aminolevulinic acid formation > glutamyl-tRNA synthetase (GluRS)
Species: Lotus japonicus
Database: MapMan bin assignment (PLAZA 5.0)
Identifier: 7.12.1.1
Parent bin: Coenzyme metabolism > tetrapyrrol biosynthesis > 5-aminolevulinic acid formation

Genes assigned to this bin (1):
- Lj3g0023171
